Acetyl-CoA biosynthesis in Burkholderia territorii

Class: Metabolic intermediate biosynthesis. Proteins placed by automatic annotation (unreviewed entries).

Sub-pathway: acetyl-CoA from acetate
Step 1 of 2: acetate kinase (EC 2.7.2.1). Genes: ackA (WT27_01765, A0A105UYT9)
  acetate + ATP = acetyl phosphate + ADP [RHEA:11352]
